AGORA2 Reyranella soli NBRC 108950: Others
Organism: Reyranella soli NBRC 108950
3 reactions and 9 genes.

1. Malonate decarboxylase, EC 4.1.1.89
   Malonate + proton → Acetate + Carbon dioxide  (cytosol)
   Genes: unknown genes and Reyranella_soli_NBRC_108950__.RAST.CDS.7491 and unknown gene and Reyranella_soli_NBRC_108950__.RAST.CDS.7490 and Reyranella_soli_NBRC_108950__.RAST.CDS.7493 and Reyranella_soli_NBRC_108950__.RAST.CDS.7492

2. NADPH protein-disulfide oxidoreductase
   Nicotinamide adenine dinucleotide phosphate + Protein dithiol ⇌ proton + Nicotinamide adenine dinucleotide phosphate - reduced + Protein disulfide  (cytosol)
   Genes: Reyranella_soli_NBRC_108950__.RAST.CDS.7786 or Reyranella_soli_NBRC_108950__.RAST.CDS.4783

3. Peptide-methionine thioredoxin-disulfide S-oxidoreductase
   Water + Peptide-L-methionine + Oxidized thioredoxin ⇌ Peptide-L-methionine (R)-S-oxide + Reduced thioredoxin  (cytosol)
   Genes: Reyranella_soli_NBRC_108950__.RAST.CDS.1014 or Reyranella_soli_NBRC_108950__.RAST.CDS.8035 or Reyranella_soli_NBRC_108950__.RAST.CDS.8036